FMN biosynthesis in Achromobacter agilis

Class: Cofactor biosynthesis. Proteins placed by automatic annotation (unreviewed entries).

Sub-pathway: FMN from riboflavin (ATP route)
Step 1 of 1: riboflavin kinase (EC 2.7.1.26); FAD synthase (EC 2.7.7.2). Genes: ribF (AGI3411_00645, A0A446C4J3)
  riboflavin + ATP = FMN + ADP + H(+) [RHEA:14357]
  FMN + ATP + H(+) = FAD + diphosphate [RHEA:17237]
